A KEGG organism pathway
Organism: Pseudomonas sichuanensis (Prokaryotes > Bacteria > other Gammaproteobacteria > Pseudomonas)
Projected from a reference pathway through KEGG orthologs, so not all of it need apply to this organism.

## Reaction sequence 1
1. D-Ribulose 5-phosphate <=> D-Arabinose 5-phosphate. D-Arabinose 5-phosphate <=> D-Ribulose 5-phosphate (R01530, EC 5.3.1.13). Catalysed by arabinose-5-phosphate isomerase: LOY51_21620.
2. D-Arabinose 5-phosphate => 3-Deoxy-D-manno-octulosonate 8-phosphate. 3-Deoxy-D-manno-octulosonate 8-phosphate + Orthophosphate <=> Phosphoenolpyruvate + D-Arabinose 5-phosphate + H2O (R03254, EC 2.5.1.55). Catalysed by 2-dehydro-3-deoxyphosphooctonate aldolase (KDO 8-P synthase): kdsA (LOY51_20830).
3. 3-Deoxy-D-manno-octulosonate 8-phosphate => 3-Deoxy-D-manno-octulosonate. 3-Deoxy-D-manno-octulosonate 8-phosphate + H2O <=> 3-Deoxy-D-manno-octulosonate + Orthophosphate (R03350, EC 3.1.3.45). Catalysed by 3-deoxy-D-manno-octulosonate 8-phosphate phosphatase (KDO 8-P phosphatase): LOY51_21625.
4. 3-Deoxy-D-manno-octulosonate => CMP-3-deoxy-D-manno-octulosonate. CTP + 3-Deoxy-D-manno-octulosonate <=> Diphosphate + CMP-3-deoxy-D-manno-octulosonate (R03351, EC 2.7.7.38). Catalysed by 3-deoxy-manno-octulosonate cytidylyltransferase (CMP-KDO synthetase): kdsB (LOY51_07950).

## Reaction sequence 2
1. D-Glucose 1-phosphate => dTDP-glucose. dTTP + D-Glucose 1-phosphate <=> Diphosphate + dTDP-glucose (R02328, EC 2.7.7.24). Catalysed by glucose-1-phosphate thymidylyltransferase: rfbA (LOY51_01515), rfbA (LOY51_25330).
2. dTDP-glucose => dTDP-4-oxo-6-deoxy-D-glucose. dTDP-glucose <=> dTDP-4-oxo-6-deoxy-D-glucose + H2O (R06513, EC 4.2.1.46). Catalysed by dTDP-glucose 4,6-dehydratase: rfbB (LOY51_01520), rfbB (LOY51_25325).
3. dTDP-4-oxo-6-deoxy-D-glucose <=> dTDP-4-dehydro-beta-L-rhamnose (R06514, EC 5.1.3.13). Catalysed by dTDP-4-dehydrorhamnose 3,5-epimerase: rfbC (LOY51_01510).
4. dTDP-4-dehydro-beta-L-rhamnose => dTDP-L-rhamnose. dTDP-L-rhamnose + NADP+ <=> dTDP-4-dehydro-beta-L-rhamnose + NADPH + H+ (R02777, EC 1.1.1.133). Catalysed by dTDP-4-dehydrorhamnose reductase: rfbD (LOY51_01505), LOY51_03015, LOY51_07475.

## Reaction sequence 3
1. Sedoheptulose 7-phosphate <=> D-glycero-alpha-D-manno-Heptose 7-phosphate (R09769, EC 5.3.1.28). Catalysed by D-sedoheptulose 7-phosphate isomerase: LOY51_04900.
2. D-glycero-alpha-D-manno-Heptose 7-phosphate => D-glycero-alpha-D-manno-Heptose 1,7-bisphosphate. D-glycero-alpha-D-manno-Heptose 7-phosphate + ATP <=> D-glycero-alpha-D-manno-Heptose 1,7-bisphosphate + ADP (R09770, EC 2.7.1.168). Catalysed by D-glycero-alpha-D-manno-heptose-7-phosphate kinase: LOY51_19410.
3. D-glycero-alpha-D-manno-Heptose 1,7-bisphosphate => D-glycero-alpha-D-manno-Heptose 1-phosphate. D-glycero-alpha-D-manno-Heptose 1,7-bisphosphate + H2O <=> D-glycero-alpha-D-manno-Heptose 1-phosphate + Orthophosphate (R09771, EC 3.1.3.83). Catalysed by D-glycero-D-manno-heptose 1,7-bisphosphate phosphatase: gmhB (LOY51_00075).
4. D-glycero-alpha-D-manno-Heptose 1-phosphate => GDP-D-glycero-alpha-D-manno-heptose. D-glycero-alpha-D-manno-Heptose 1-phosphate + GTP <=> GDP-D-glycero-alpha-D-manno-heptose + Diphosphate (R09772, EC 2.7.7.71). Catalysed by D-glycero-alpha-D-manno-heptose 1-phosphate guanylyltransferase: LOY51_19415.

## Reaction sequence 4
1. UDP-N-acetyl-alpha-D-glucosamine => UDP-2-acetamido-4-dehydro-2,6-dideoxyglucose. UDP-N-acetyl-alpha-D-glucosamine <=> UDP-2-acetamido-4-dehydro-2,6-dideoxyglucose + H2O (R10266, EC 4.2.1.135). Catalysed by UDP-N-acetylglucosamine 4,6-dehydratase: LOY51_07505.
2. UDP-2-acetamido-4-dehydro-2,6-dideoxyglucose => UDP-2-acetamido-2,6-dideoxy-alpha-D-glucose. UDP-2-acetamido-4-dehydro-2,6-dideoxyglucose + NADPH + H+ <=> UDP-2-acetamido-2,6-dideoxy-alpha-D-glucose + NADP+ (R12556, EC 1.1.1.426). Catalysed by UDP-N-acetyl-alpha-D-quinovosamine dehydrogenase: LOY51_07495. Alternatively: UDP-2-acetamido-4-dehydro-2,6-dideoxyglucose + NADH + H+ <=> UDP-2-acetamido-2,6-dideoxy-alpha-D-glucose + NAD+ (R12760, EC 1.1.1.426). Catalysed by UDP-N-acetyl-alpha-D-quinovosamine dehydrogenase: LOY51_07495.

## Reaction sequence 5 (genes listed for only part of it)
1. Sedoheptulose 7-phosphate <=> D-glycero-beta-D-manno-Heptose 7-phosphate (R05645, EC 5.3.1.28). Catalysed by D-sedoheptulose 7-phosphate isomerase: LOY51_04900.
2. D-glycero-beta-D-manno-Heptose 7-phosphate => D-glycero-beta-D-manno-Heptose 1,7-bisphosphate. ATP + D-glycero-beta-D-manno-Heptose 7-phosphate <=> ADP + D-glycero-beta-D-manno-Heptose 1,7-bisphosphate (R05646, EC 2.7.1.167). Catalysed by D-beta-D-heptose 7-phosphate kinase / D-beta-D-heptose 1-phosphate adenosyltransferase: hldE (LOY51_24450).
3. D-glycero-beta-D-manno-Heptose 1,7-bisphosphate => D-glycero-beta-D-manno-Heptose 1-phosphate. D-glycero-beta-D-manno-Heptose 1,7-bisphosphate + H2O <=> D-glycero-beta-D-manno-Heptose 1-phosphate + Orthophosphate (R05647, EC 3.1.3.82). Catalysed by D-glycero-D-manno-heptose 1,7-bisphosphate phosphatase: gmhB.
4. D-glycero-beta-D-manno-Heptose 1-phosphate => ADP-D-glycero-beta-D-manno-heptose. ATP + D-glycero-beta-D-manno-Heptose 1-phosphate <=> Diphosphate + ADP-D-glycero-beta-D-manno-heptose (R05644, EC 2.7.7.70). Catalysed by D-beta-D-heptose 7-phosphate kinase / D-beta-D-heptose 1-phosphate adenosyltransferase: hldE.
5. ADP-D-glycero-beta-D-manno-heptose => ADP-L-glycero-beta-D-manno-heptose. Reaction R05176. No gene is listed for this step.

## Reaction sequence 6 (genes listed for only part of it)
1. D-Glucose 1-phosphate <=> CDP-glucose. CTP + D-Glucose 1-phosphate <=> Diphosphate + CDP-glucose (R00956, EC 2.7.7.33). Catalysed by glucose-1-phosphate cytidylyltransferase: rfbF (LOY51_19430).
2. CDP-glucose => CDP-4-dehydro-6-deoxy-D-glucose. CDP-glucose <=> CDP-4-dehydro-6-deoxy-D-glucose + H2O (R02426, EC 4.2.1.45). Catalysed by CDP-glucose 4,6-dehydratase: rfbG (LOY51_19425).
3. CDP-4-dehydro-6-deoxy-D-glucose => CDP-4-dehydro-3,6-dideoxy-D-glucose. CDP-4-dehydro-3,6-dideoxy-D-glucose + NAD+ + H2O <=> CDP-4-dehydro-6-deoxy-D-glucose + NADH + H+ (R03391, EC 1.17.1.1). Catalysed by CDP-4-dehydro-6-deoxyglucose reductase, E3: LOY51_01090; CDP-4-dehydro-6-deoxyglucose reductase, E1: rfbH (LOY51_19420). Alternatively: CDP-4-dehydro-3,6-dideoxy-D-glucose + NADP+ + H2O <=> CDP-4-dehydro-6-deoxy-D-glucose + NADPH + H+ (R03392, EC 1.17.1.1). Catalysed by CDP-4-dehydro-6-deoxyglucose reductase, E3: LOY51_01090; CDP-4-dehydro-6-deoxyglucose reductase, E1: rfbH.
4. CDP-4-dehydro-3,6-dideoxy-D-glucose => CDP-3,6-dideoxy-D-glucose. Reaction R04265. No gene is listed for this step.
5. CDP-3,6-dideoxy-D-glucose <=> CDP-3,6-dideoxy-D-mannose. Reaction R04266. No gene is listed for this step.

## Reaction sequence 7 (genes listed for only part of it)
1. UDP-N-acetyl-alpha-D-glucosamine => UDP-N-acetyl-2-amino-2-deoxy-D-glucuronate. UDP-N-acetyl-alpha-D-glucosamine + 2 NAD+ + H2O <=> UDP-N-acetyl-2-amino-2-deoxy-D-glucuronate + 2 NADH + 2 H+ (R00421, EC 1.1.1.136). Catalysed by UDP-N-acetyl-D-glucosamine dehydrogenase: wbpA (LOY51_07385).
2. UDP-N-acetyl-2-amino-2-deoxy-D-glucuronate => UDP-2-acetamido-2-deoxy-alpha-D-ribo-hex-3-uluronate. UDP-N-acetyl-2-amino-2-deoxy-D-glucuronate + NAD+ <=> UDP-2-acetamido-2-deoxy-alpha-D-ribo-hex-3-uluronate + NADH + H+ (R10140, EC 1.1.1.335). Catalysed by UDP-N-acetyl-2-amino-2-deoxyglucuronate dehydrogenase: LOY51_07390.
3. UDP-2-acetamido-2-deoxy-alpha-D-ribo-hex-3-uluronate => UDP-2-acetamido-3-amino-2,3-dideoxy-alpha-D-glucuronate. UDP-2-acetamido-2-deoxy-alpha-D-ribo-hex-3-uluronate + L-Glutamate <=> UDP-2-acetamido-3-amino-2,3-dideoxy-alpha-D-glucuronate + 2-Oxoglutarate (R10141, EC 2.6.1.98). Catalysed by UDP-2-acetamido-2-deoxy-ribo-hexuluronate aminotransferase: LOY51_07400.
4. UDP-2-acetamido-3-amino-2,3-dideoxy-alpha-D-glucuronate => UDP-2,3-diacetamido-2,3-dideoxy-alpha-D-glucuronate. Acetyl-CoA + UDP-2-acetamido-3-amino-2,3-dideoxy-alpha-D-glucuronate <=> CoA + UDP-2,3-diacetamido-2,3-dideoxy-alpha-D-glucuronate (R10100, EC 2.3.1.201). Catalysed by UDP-2-acetamido-3-amino-2,3-dideoxy-glucuronate N-acetyltransferase: LOY51_07395.
5. UDP-2,3-diacetamido-2,3-dideoxy-alpha-D-glucuronate => UDP-2,3-diacetamido-2,3-dideoxy-alpha-D-mannuronate. Reaction R09600. No gene is listed for this step.

## Reaction sequence 8 (genes listed for only part of it)
1. UDP-N-acetyl-alpha-D-glucosamine => UDP-2-acetamido-2,6-dideoxy-beta-L-arabino-hexos-4-ulose. UDP-N-acetyl-alpha-D-glucosamine <=> UDP-2-acetamido-2,6-dideoxy-beta-L-arabino-hexos-4-ulose + H2O (R09697, EC 4.2.1.115). Catalysed by UDP-N-acetylglucosamine 4,6-dehydratase: LOY51_07485.
2. UDP-2-acetamido-2,6-dideoxy-beta-L-arabino-hexos-4-ulose => UDP-2-acetamido-2,6-dideoxy-beta-L-lyxo-4-hexulose. Reaction R12553. No gene is listed for this step.
3. UDP-2-acetamido-2,6-dideoxy-beta-L-lyxo-4-hexulose => UDP-2-acetamido-2,6-dideoxy-beta-L-talose. Reaction R12552. No gene is listed for this step.
4. UDP-2-acetamido-2,6-dideoxy-beta-L-talose <=> UDP-N-acetyl-beta-L-fucosamine (R10676, EC 5.1.3.28). Catalysed by UDP-N-acetyl-L-fucosamine synthase: wecB (LOY51_07490).

## Further reactions
UDP-glucose => UDP-glucuronate. UDP-glucose + H2O + 2 NAD+ <=> UDP-glucuronate + 2 NADH + 2 H+ (R00286, EC 1.1.1.22). Catalysed by UDPglucose 6-dehydrogenase: LOY51_14650.
dTDP-4-oxo-6-deoxy-D-glucose => dTDP-4-amino-4,6-dideoxy-D-galactose. dTDP-4-amino-4,6-dideoxy-D-galactose + 2-Oxoglutarate <=> dTDP-4-oxo-6-deoxy-D-glucose + L-Glutamate (R04438, EC 2.6.1.59). Catalysed by dTDP-4-amino-4,6-dideoxygalactose transaminase: rffA (LOY51_25335).
dTDP-4-amino-4,6-dideoxy-D-glucose => dTDP-4-acetamido-4,6-dideoxy-D-glucose. Acetyl-CoA + dTDP-4-amino-4,6-dideoxy-D-glucose <=> CoA + dTDP-4-acetamido-4,6-dideoxy-D-glucose (R10174, EC 2.3.1.209). Catalysed by dTDP-4-amino-4,6-dideoxy-D-glucose acyltransferase: LOY51_25355.
UDP-N-acetyl-alpha-D-glucosamine <=> UDP-N-acetyl-D-mannosamine (R00420, EC 5.1.3.14). Catalysed by UDP-N-acetylglucosamine 2-epimerase (non-hydrolysing): wecB, wecB (LOY51_13505), wecB (LOY51_14045).
D-Mannose 1-phosphate <=> GDP-mannose. GTP + D-Mannose 1-phosphate <=> Diphosphate + GDP-mannose (R00885, EC 2.7.7.13). Catalysed by mannose-1-phosphate guanylyltransferase / mannose-6-phosphate isomerase: LOY51_04650.
D-Glucose 1-phosphate <=> UDP-glucose. UTP + D-Glucose 1-phosphate <=> Diphosphate + UDP-glucose (R00289, EC 2.7.7.9). Catalysed by UTP--glucose-1-phosphate uridylyltransferase: galU (LOY51_17960).
N-Acetyl-alpha-D-glucosamine 1-phosphate => UDP-N-acetyl-alpha-D-glucosamine. UTP + N-Acetyl-alpha-D-glucosamine 1-phosphate <=> Diphosphate + UDP-N-acetyl-alpha-D-glucosamine (R00416, EC 2.7.7.23). Catalysed by bifunctional UDP-N-acetylglucosamine pyrophosphorylase / glucosamine-1-phosphate N-acetyltransferase: glmU (LOY51_26815).

This pathway is O-Antigen nucleotide sugar biosynthesis - Pseudomonas sichuanensis.
KEGG pathway psih00541
Class: Metabolism > Glycan biosynthesis and metabolism

## Modules complete in this genome
CMP-KDO biosynthesis, ribulose-5P => CMP-KDO (M00063)
dTDP-L-Rha biosynthesis, Glc-1P => dTDP-L-Rha (M00793)
GDP-DDmanHep biosynthesis, sedoheptulose-7P => GDP-DDmanHep (M01028)
UDP-QuiNAc biosynthesis, UDP-GlcNAc => UDP-QuiNAc (M01009)
